N-acetylneuraminate degradation in Lactobacillus porci

Class: Amino-sugar metabolism. Proteins placed by automatic annotation (unreviewed entries).

Sub-pathway: D-fructose 6-phosphate from N-acetylneuraminate
Step 5 of 5: glucosamine-6-phosphate deaminase (EC 3.5.99.6). Genes: nagB (FYJ62_09725, A0A6A8MGH2)
  alpha-D-glucosamine 6-phosphate + H2O = beta-D-fructose 6-phosphate + NH4(+) [RHEA:12172]
